Organism: Oryza sativa Japonica Group

Ligands in cell-cell communication lists:
Os07g0688800: listed by PlantPhoneDB; from orthologs

Receptor: Os04g0601700